Unassigned in Bacteroides finegoldii ERR1022319
Subsystem of AGORA2 Bacteroides finegoldii ERR1022319, a genome-scale metabolic model of Bacteroides finegoldii ERR1022319, version 2.01. It holds 3 reactions and 6 genes.

reaction | equation | compartment | EC | gene rule | PMID
Oxaloacetate Decarboxylase | H+ + Oxaloacetate => CO2 + Pyruvate | cytosol | 1.1.1.38, 1.1.1.40, 4.1.1.-, 4.1.1.3 | ERR1022319.contigs.RAST.CDS.3450 or (ERR1022319.contigs.RAST.CDS.2084 or ERR1022319.contigs.RAST.CDS.3451) or (ERR1022319.contigs.RAST.CDS.3452 or ERR1022319.contigs.RAST.CDS.3460) | -
Isocitrate:NADP+ Oxidoreductase (Decarboxylating) Ec:1.1.1.42 | Isocitrate + NADP+ <=> oxalatosuccinate(3-) + H+ + NADPH | cytosol | 1.1.1.42 | ERR1022319.contigs.RAST.CDS.961 | -
Oxalosuccinate:NADP+ Oxidoreductase (Decarboxylating) Ec:1.1.1.42 | oxalatosuccinate(3-) + H+ => 2-Oxoglutarate + CO2 | cytosol | 1.1.1.42 | ERR1022319.contigs.RAST.CDS.961 | -

Genes: ERR1022319.contigs.RAST.CDS.3450, ERR1022319.contigs.RAST.CDS.2084, ERR1022319.contigs.RAST.CDS.3451, ERR1022319.contigs.RAST.CDS.3452, ERR1022319.contigs.RAST.CDS.3460, ERR1022319.contigs.RAST.CDS.961